L-phenylalanine biosynthesis in Glomus cerebriforme

Class: Amino-acid biosynthesis. Proteins placed by automatic annotation (unreviewed entries).

Sub-pathway: phenylpyruvate from prephenate
Step 1 of 1: prephenate dehydratase (EC 4.2.1.51); chorismate mutase (EC 5.4.99.5). Genes: C1645_691859 (A0A397T779)
  prephenate + H(+) = 3-phenylpyruvate + CO2 + H2O [RHEA:21648]
  chorismate = prephenate [RHEA:13897]
